Organism: Alca torda. Proteins placed by automatic annotation (unreviewed entries).

Other members. Genes: Fads1_1 (ALCTOR_R02957, A0A7K6YVN8)

Pathway: polyunsaturated fatty acid biosynthesis (lipid metabolism) in Alca torda.
